Organism: Campylobacter armoricus. Proteins placed by automatic annotation (unreviewed entries).

Member: phosphatidylglycerol--prolipoprotein diacylglyceryl transferase (EC 2.5.1.145). Genes: lgt (CARM_0303, A0A7L5HIM0)
  L-cysteinyl-[prolipoprotein] + a 1,2-diacyl-sn-glycero-3-phospho-(1'-sn-glycerol) = an S-1,2-diacyl-sn-glyceryl-L-cysteinyl-[prolipoprotein] + sn-glycerol 1-phosphate + H(+) [RHEA:56712]

Pathway: lipoprotein biosynthesis (diacylglyceryl transfer) (protein modification) in Campylobacter armoricus.
